Amino sugar and nucleotide sugar metabolism - Auricularia subglabra
KEGG pathway adl00520
Organism: Auricularia subglabra (Eukaryotes > Fungi > Basidiomycetes > Agaricomycetes)
Genes are placed on KEGG's reference pathway by orthology. The organism may not use every step.
Class: Metabolism > Carbohydrate metabolism

UDP-GlcNAc biosynthesis, eukaryotes, Fru-6P => UDP-GlcNAc (module M00892, complete in this genome)
1. D-Fructose 6-phosphate => D-Glucosamine 6-phosphate. L-Glutamine + D-Fructose 6-phosphate <=> L-Glutamate + D-Glucosamine 6-phosphate (R00768, EC 2.6.1.16). Catalysed by glutamine---fructose-6-phosphate transaminase (isomerizing): AURDEDRAFT_112364, AURDEDRAFT_137307.
2. D-Glucosamine 6-phosphate => N-Acetyl-D-glucosamine 6-phosphate. Acetyl-CoA + D-Glucosamine 6-phosphate <=> CoA + N-Acetyl-D-glucosamine 6-phosphate (R02058, EC 2.3.1.4). Catalysed by glucosamine-phosphate N-acetyltransferase: AURDEDRAFT_103672, AURDEDRAFT_103674, AURDEDRAFT_114095, AURDEDRAFT_114120, AURDEDRAFT_165407.
3. N-Acetyl-D-glucosamine 6-phosphate <=> N-Acetyl-alpha-D-glucosamine 1-phosphate (R08193, EC 5.4.2.3). Catalysed by phosphoacetylglucosamine mutase: AURDEDRAFT_109746.
4. N-Acetyl-alpha-D-glucosamine 1-phosphate => UDP-N-acetyl-alpha-D-glucosamine. UTP + N-Acetyl-alpha-D-glucosamine 1-phosphate <=> Diphosphate + UDP-N-acetyl-alpha-D-glucosamine (R00416, EC 2.7.7.23). Catalysed by UDP-N-acetylglucosamine/UDP-N-acetylgalactosamine diphosphorylase: AURDEDRAFT_79457.

UDP-Glc biosynthesis, Glc => UDP-Glc (module M00549, complete in this genome)
1. alpha-D-Glucose => alpha-D-Glucose 6-phosphate. ATP + alpha-D-Glucose <=> ADP + alpha-D-Glucose 6-phosphate (R01786, EC 2.7.1.1). Catalysed by hexokinase: AURDEDRAFT_110610, AURDEDRAFT_90981.
2. alpha-D-Glucose 6-phosphate <=> D-Glucose 1-phosphate. D-Glucose 1-phosphate <=> alpha-D-Glucose 6-phosphate (R00959, EC 5.4.2.2). Catalysed by phosphoglucomutase: AURDEDRAFT_105903.
3. D-Glucose 1-phosphate <=> UDP-glucose. UTP + D-Glucose 1-phosphate <=> Diphosphate + UDP-glucose (R00289, EC 2.7.7.9). Catalysed by UTP--glucose-1-phosphate uridylyltransferase: AURDEDRAFT_116771, AURDEDRAFT_131801.

GDP-Man biosynthesis, Man => GDP-Man (module M01015, complete in this genome)
1. D-Mannose => D-Mannose 6-phosphate. ATP + D-Mannose <=> ADP + D-Mannose 6-phosphate (R01326, EC 2.7.1.1). Catalysed by hexokinase: AURDEDRAFT_110610, AURDEDRAFT_90981.
2. D-Mannose 6-phosphate <=> D-Mannose 1-phosphate (R01818, EC 5.4.2.8). Catalysed by phosphomannomutase: AURDEDRAFT_113270, AURDEDRAFT_86418.
3. D-Mannose 1-phosphate <=> GDP-mannose. GTP + D-Mannose 1-phosphate <=> Diphosphate + GDP-mannose (R00885, EC 2.7.7.13). Catalysed by mannose-1-phosphate guanylyltransferase: AURDEDRAFT_111588.

UDP-Gal biosynthesis, Gal => UDP-Gal (module M00554, complete in this genome)
1. alpha-D-Galactose => alpha-D-Galactose 1-phosphate. ATP + alpha-D-Galactose <=> ADP + alpha-D-Galactose 1-phosphate (R01092, EC 2.7.1.6). Catalysed by galactokinase: AURDEDRAFT_161118.
2. alpha-D-Galactose 1-phosphate <=> UDP-alpha-D-galactose. UDP-glucose + alpha-D-Galactose 1-phosphate <=> D-Glucose 1-phosphate + UDP-alpha-D-galactose (R00955, EC 2.7.7.12). Catalysed by UDPglucose--hexose-1-phosphate uridylyltransferase: AURDEDRAFT_114409.

UDP-Xyl/L-Ara biosynthesis, UDP-Glc => UDP-Xyl => UDP-L-Ala (module M00997, partly present)
1. UDP-glucose => UDP-glucuronate. UDP-glucose + H2O + 2 NAD+ <=> UDP-glucuronate + 2 NADH + 2 H+ (R00286, EC 1.1.1.22). Catalysed by UDPglucose 6-dehydrogenase: AURDEDRAFT_111535.
2. UDP-glucuronate => UDP-D-xylose. UDP-glucuronate <=> UDP-D-xylose + CO2 (R01384, EC 4.1.1.35). Catalysed by UDP-glucuronate decarboxylase: AURDEDRAFT_110732.
3. UDP-D-xylose <=> UDP-L-arabinose. Reaction R01473. No gene is listed for this step.

Further reactions
  N-Acetyl-alpha-D-galactosamine 1-phosphate <=> UDP-N-acetyl-D-galactosamine. UTP + N-Acetyl-alpha-D-galactosamine 1-phosphate <=> Diphosphate + UDP-N-acetyl-D-galactosamine (R10183, EC 2.7.7.83). Catalysed by UDP-N-acetylglucosamine/UDP-N-acetylgalactosamine diphosphorylase: AURDEDRAFT_79457.
  D-Fructose 6-phosphate <=> D-Mannose 6-phosphate. D-Mannose 6-phosphate <=> D-Fructose 6-phosphate (R00772, EC 5.3.1.8). Catalysed by mannose-6-phosphate isomerase: AURDEDRAFT_117358.
  UDP-glucose <=> UDP-alpha-D-galactose (R00291, EC 5.1.3.2). Catalysed by UDP-glucose 4-epimerase: AURDEDRAFT_110031.
  D-Glucosamine 6-phosphate => D-Fructose 6-phosphate. D-Glucosamine 6-phosphate + H2O <=> D-Fructose 6-phosphate + Ammonia (R00765, EC 3.5.99.6). Catalysed by glucosamine-6-phosphate deaminase: AURDEDRAFT_109498.
  UDP-N-acetyl-alpha-D-glucosamine => Chitin. UDP-N-acetyl-alpha-D-glucosamine + Chitin <=> UDP + Chitin (R02335, EC 2.4.1.16). Catalysed by chitin synthase: AURDEDRAFT_105208, AURDEDRAFT_110119, AURDEDRAFT_111303, AURDEDRAFT_112999, AURDEDRAFT_117013, AURDEDRAFT_142792, AURDEDRAFT_72585, AURDEDRAFT_99027.
  Chitin => N-Acetyl-D-glucosamine. Chitin + H2O <=> N-Acetyl-D-glucosamine + Chitin (R01206, EC 3.2.1.14). Catalysed by chitinase: AURDEDRAFT_110552, AURDEDRAFT_111232, AURDEDRAFT_112443, AURDEDRAFT_113536, AURDEDRAFT_115157, AURDEDRAFT_125716, AURDEDRAFT_135266, AURDEDRAFT_158445, AURDEDRAFT_184865, AURDEDRAFT_186525, AURDEDRAFT_49738, AURDEDRAFT_52157, AURDEDRAFT_53071, AURDEDRAFT_57259, AURDEDRAFT_60183, AURDEDRAFT_66532, AURDEDRAFT_68844, AURDEDRAFT_85275, AURDEDRAFT_88080, AURDEDRAFT_90050.
  N-Acetyl-D-glucosamine 6-phosphate => D-Glucosamine 6-phosphate. N-Acetyl-D-glucosamine 6-phosphate + H2O <=> D-Glucosamine 6-phosphate + Acetate (R02059, EC 3.5.1.25). Catalysed by N-acetylglucosamine-6-phosphate deacetylase: AURDEDRAFT_111586.
  D-Glucosamine => D-Glucosamine 6-phosphate. ATP + D-Glucosamine <=> ADP + D-Glucosamine 6-phosphate (R01961, EC 2.7.1.1). Catalysed by hexokinase: AURDEDRAFT_110610, AURDEDRAFT_90981.
  Chitin => Chitosan. Chitin + n H2O <=> Chitosan + n Acetate (R02333, EC 3.5.1.41). Catalysed by chitin deacetylase: AURDEDRAFT_116616, AURDEDRAFT_78917.
  Chitosan => D-Glucosaminide. Chitosan + H2O <=> D-Glucosaminide + Chitosan (R02833, EC 3.2.1.132). Catalysed by chitosanase: AURDEDRAFT_130380, AURDEDRAFT_186562, AURDEDRAFT_74830.
  Chitin => Chitobiose. Chitin + H2O <=> Chitobiose + Chitin (R02334, EC 3.2.1.14). Catalysed by chitinase: AURDEDRAFT_110552, AURDEDRAFT_111232, AURDEDRAFT_112443, AURDEDRAFT_113536, AURDEDRAFT_115157, AURDEDRAFT_125716, AURDEDRAFT_135266, AURDEDRAFT_158445, AURDEDRAFT_184865, AURDEDRAFT_186525, AURDEDRAFT_49738, AURDEDRAFT_52157, AURDEDRAFT_53071, AURDEDRAFT_57259, AURDEDRAFT_60183, AURDEDRAFT_66532, AURDEDRAFT_68844, AURDEDRAFT_85275, AURDEDRAFT_88080, AURDEDRAFT_90050.
  Chitobiose => N-Acetyl-D-glucosamine. Chitobiose + H2O <=> 2 N-Acetyl-D-glucosamine (R00022, EC 3.2.1.52). Catalysed by hexosaminidase: AURDEDRAFT_112216, AURDEDRAFT_136453, AURDEDRAFT_86789, AURDEDRAFT_99775.
  alpha-D-Glucose 6-phosphate <=> beta-D-Fructose 6-phosphate (R02740, EC 5.3.1.9). Catalysed by glucose-6-phosphate isomerase: AURDEDRAFT_110258.
  alpha-D-Glucose 6-phosphate <=> D-Fructose 6-phosphate (R13199, EC 5.3.1.9). Catalysed by glucose-6-phosphate isomerase: AURDEDRAFT_110258.
  1,4-beta-D-Xylan => D-Xylose. D-Xylose + 1,4-beta-D-Xylan <=> 1,4-beta-D-Xylan + H2O (R01433, EC 3.2.1.37). Catalysed by xylan 1,4-beta-xylosidase: AURDEDRAFT_49582; xylan 1,4-beta-xylosidase: AURDEDRAFT_184736.
  Arabinan => L-Arabinose. Arabinan + H2O <=> Arabinan + L-Arabinose (R01762, EC 3.2.1.55). Catalysed by alpha-L-arabinofuranosidase: AURDEDRAFT_116046, AURDEDRAFT_67053, AURDEDRAFT_84281.
  D-Fructose => D-Fructose 6-phosphate. ATP + D-Fructose <=> ADP + D-Fructose 6-phosphate (R00760, EC 2.7.1.1). Catalysed by hexokinase: AURDEDRAFT_110610, AURDEDRAFT_90981.

Compounds on the reference map, across all species
UDP-glucose; D-Glucose; UDP-N-acetyl-alpha-D-glucosamine; UDP-alpha-D-galactose; D-Fructose 6-phosphate; D-Fructose; GDP-mannose; D-Glucose 1-phosphate; CMP-N-acetylneuraminate; N-Acetyl-D-glucosamine; D-Mannose; UDP-glucuronate; D-Xylose; UDP-D-xylose; D-Glucuronate; UDP-N-acetyl-D-galactosamine; D-Arabinose; L-Arabinose; alpha-D-Glucose; N-Acetylneuraminate; D-Mannose 6-phosphate; GDP-L-fucose; D-Glucosamine; D-Galacturonate; D-Glucosamine 6-phosphate; N-Acetyl-D-glucosamine 6-phosphate; GDP-glucose; alpha-D-Galactose 1-phosphate; Chitin; ADP-glucose; CDP-glucose; UDP-D-galacturonate; D-Mannose 1-phosphate; N-Acetyl-D-mannosamine; alpha-D-Glucose 6-phosphate; Pectin; Chitosan; UDP-L-arabinose; GDP-D-mannuronate; alpha-D-Galactose; Ferricytochrome b5; Ferrocytochrome b5; L-Fucose; UDP-N-acetylmuramate; N-Acetyl-D-galactosamine; UDP-N-acetyl-D-mannosamine; CDP-4-dehydro-6-deoxy-D-glucose; GDP-4-dehydro-6-deoxy-D-mannose; UDP-apiose; Chitobiose; CDP-abequose; UDP-L-rhamnose; GDP-L-galactose; 1,4-beta-D-Xylan; Arabinan; N-Acetylmuramate; GDP-6-deoxy-D-talose; L-Fucose 1-phosphate; GDP-6-deoxy-D-mannose; N-Glycoloyl-neuraminate; CDP-3,6-dideoxy-D-glucose; CDP-3,6-dideoxy-D-mannose; CMP-N-glycoloylneuraminate; UDP-alpha-D-galactofuranose; beta-L-Arabinose 1-phosphate; 1-Phospho-alpha-D-galacturonate; UDP-4-dehydro-6-deoxy-D-glucose; N-Acetyl-D-mannosamine 6-phosphate; CDP-4-dehydro-3,6-dideoxy-D-glucose; N-Acetyl-alpha-D-glucosamine 1-phosphate; UDP-N-acetyl-2-amino-2-deoxy-D-glucuronate; UDP-2-acetamido-4-dehydro-2,6-dideoxyglucose; UDP-2-acetamido-4-amino-2,4,6-trideoxy-alpha-D-glucose; UDP-N-acetyl-3-(1-carboxyvinyl)-D-glucosamine; D-Glucuronate 1-phosphate; D-Glucosaminide; alpha-D-Glucosamine 1-phosphate; UDP-N-acetyl-D-mannosaminouronate; N-Acetylneuraminate 9-phosphate; D-Galactosamine 6-phosphate; UDP-6-sulfoquinovose; UDP-N-acetyl-D-galactosaminuronic acid; GDP-L-gulose; UDP-L-Ara4N; UDP-L-Ara4FN; UDP-L-Ara4O; Undecaprenyl phosphate alpha-L-Ara4FN; Undecaprenyl phosphate alpha-L-Ara4N; alpha-D-Arabinopyranose 1-phosphate; N-Acetylmuramic acid 6-phosphate; GDP-D-arabinopyranose; CDP-4-dehydro-3,6-dideoxy-D-glucose epimer; CDP-ascarylose; UDP-4-keto-rhamnose; N-Acetyl-alpha-D-galactosamine 1-phosphate; UDP-L-arabinofuranose; UDP-2,3-diacetamido-2,3-dideoxy-alpha-D-glucuronate; UDP-2,3-diacetamido-2,3-dideoxy-alpha-D-mannuronate; 1,6-Anhydro-N-acetyl-beta-muramate; UDP-2-acetamido-2,6-dideoxy-beta-L-arabino-hexos-4-ulose; UDP-4-amino-4,6-dideoxy-N-acetyl-beta-L-altrosamine; UDP-2,4-bis(acetamido)-2,4,6-trideoxy-beta-L-altropyranose; 2,4-Bis(acetamido)-2,4,6-trideoxy-beta-L-altropyranose; Pseudaminic acid; CMP-pseudaminic acid; UDP-N,N'-diacetylbacillosamine; UDP-2-acetamido-3-amino-2,3-dideoxy-alpha-D-glucuronate; UDP-2-acetamido-2-deoxy-alpha-D-ribo-hex-3-uluronate; N,N'-Diacetyllegionaminate; CMP-N,N'-diacetyllegionaminate; 2,4-Diacetamido-2,4,6-trideoxy-D-mannopyranose; GDP-4-amino-4,6-dideoxy-alpha-D-mannose; GDP-4-acetamido-4,6-dideoxy-alpha-D-mannose; 3-Deoxy-D-glycero-D-galacto-non-2-ulopyranosonate; N-Acetylmuramic acid alpha-1-phosphate; 3-Deoxy-D-glycero-D-galacto-non-2-ulopyranosonate 9-phosphate; CMP-3-deoxy-D-glycero-D-galacto-non-2-ulopyranosonate; alpha-D-Galactosamine 1-phosphate

Modules complete in this genome
  UDP-Glc biosynthesis, Glc => UDP-Glc (M00549)
  UDP-Gal biosynthesis, Gal => UDP-Gal (M00554)
  UDP-GlcNAc biosynthesis, eukaryotes, Fru-6P => UDP-GlcNAc (M00892)
  GDP-Man biosynthesis, Man => GDP-Man (M01015)
  GDP-Man biosynthesis, Fru-6P => GDP-Man (M01000)

Related pathways
  Glycolysis / Gluconeogenesis; Pentose and glucuronate interconversions; Fructose and mannose metabolism; Galactose metabolism; Ascorbate and aldarate metabolism; Starch and sucrose metabolism; N-Glycan biosynthesis
